Isopentenyl diphosphate biosynthesis via mevalonate pathway in Thermococcus siculi

Class: Isoprenoid biosynthesis. Proteins placed by automatic annotation (unreviewed entries).

Sub-pathway: isopentenyl diphosphate from (R)-mevalonate
Step 1 of 3: mevalonate kinase (EC 2.7.1.36). Genes: mvk (A3L11_05125, A0A2Z2MMG5)
  (R)-mevalonate + ATP = (R)-5-phosphomevalonate + ADP + H(+) [RHEA:17065]
